Clusters of the STRING functional association network
Organism: Coffea canephora

Mixed, incl. Peptidase C1A, and ADP/ATP carrier protein, eukaryotic type: A0A068TLK2, A0A068TLZ7, A0A068TU33, A0A068TU71, A0A068TUV7, A0A068TZE0, A0A068U1Y5, A0A068U314, A0A068U4P3, A0A068U9B9, A0A068UBR3, A0A068UFW5, A0A068UGP0, A0A068UGS8, A0A068UHL5, A0A068UHY0, A0A068UJ24, A0A068UK69, A0A068UL01, A0A068UNW1, A0A068UQ04, A0A068UQX7, A0A068UWT9, A0A068V1X8, A0A068V207, A0A068V361, A0A068V3N4, A0A068V7F1, A0A068V967, A0A068VBT4, A0A068VCY6, A0A068VJ54, A0A068VJ73, A0A068VMH2
Mixed, incl. Granulin, and ADP/ATP carrier protein, eukaryotic type: A0A068TLK2, A0A068TLZ7, A0A068TU71, A0A068TUV7, A0A068TZE0, A0A068U1Y5, A0A068U314, A0A068U4P3, A0A068U9B9, A0A068UBR3, A0A068UFW5, A0A068UHY0, A0A068UJ24, A0A068UL01, A0A068UNW1, A0A068UQ04, A0A068UQX7, A0A068UWT9, A0A068V207, A0A068V361, A0A068V7F1, A0A068V967, A0A068VBT4, A0A068VCY6, A0A068VMH2
Mixed, incl. Granulin, and ADP/ATP carrier protein, eukaryotic type: A0A068TLK2, A0A068TLZ7, A0A068TZE0, A0A068U1Y5, A0A068U314, A0A068U4P3, A0A068U9B9, A0A068UFW5, A0A068UHY0, A0A068UJ24, A0A068UL01, A0A068UNW1, A0A068UQ04, A0A068UQX7, A0A068UWT9, A0A068V207, A0A068V361, A0A068V7F1, A0A068V967, A0A068VCY6
Mixed, incl. Granulin, and ADP/ATP carrier protein, eukaryotic type: A0A068TLK2, A0A068TLZ7, A0A068TZE0, A0A068U1Y5, A0A068U4P3, A0A068U9B9, A0A068UFW5, A0A068UJ24, A0A068UL01, A0A068UQ04, A0A068UQX7, A0A068UWT9, A0A068V207, A0A068V361, A0A068VCY6
Mixed, incl. Granulin, and YggU-like superfamily: A0A068TLK2, A0A068TLZ7, A0A068TZE0, A0A068U1Y5, A0A068U4P3, A0A068UFW5, A0A068UQX7, A0A068UWT9, A0A068V207, A0A068V361
Granulin: A0A068TLK2, A0A068TLZ7, A0A068TZE0, A0A068U1Y5, A0A068UFW5
Peptidase C1A: A0A068TU33, A0A068UGP0, A0A068UHL5, A0A068UK69, A0A068V1X8
Mixed, incl. Eukaryotic aspartyl protease, and Peptidase S28: A0A068UBX2, A0A068UQV2, A0A068UU71, A0A068UW54, A0A068VCT6
Caspase-like domain superfamily, and Cysteine peptidase, asparagine active site: A0A068TMG8, A0A068TYY6, A0A068U9H7, A0A068UXY8, A0A068V354
Asparaginyl endopeptidase, and Phylloplanin-like: A0A068TRB4, A0A068U644, A0A068UIG0, A0A068UNS6, A0A068UR48
Mixed, incl. Oligosaccharide binding, and Saposin-like: A0A068UD48, A0A068UFJ5, A0A068UHV9, A0A068UM92, A0A068UXB1, A0A068V4E2
U2 snRNP, and Sm-like protein Lsm6/SmF: A0A068TN71, A0A068TQR7, A0A068TSI9, A0A068TU79, A0A068TVB2, A0A068TWT3, A0A068U4S2, A0A068U7C2, A0A068U7M6, A0A068UA57, A0A068UBC0, A0A068UDH0, A0A068UJA9, A0A068UJI5, A0A068UL26, A0A068ULV3, A0A068UQY1, A0A068UR70, A0A068USR9, A0A068UU41, A0A068UV57, A0A068V468, A0A068V4I7, A0A068V7T1, A0A068V8E2, A0A068V9E4, A0A068VBR3, A0A068VBY0, A0A068VGA2, A0A068VH74, A0A068VJV5, A0A068VKV3, A0A068VKV7, A0A068VLV2, A0A068VR72, 111O18.6
Mixed, incl. Phytepsin, and Aminopeptidase N-type: A0A068U894, A0A068UFE2, A0A068UIL2, A0A068V0X6, A0A068V1R0, A0A068V3I9
U2 snRNP, and Sm-like protein Lsm6/SmF: A0A068TN71, A0A068TQR7, A0A068TSI9, A0A068TU79, A0A068TWT3, A0A068U4S2, A0A068U7C2, A0A068U7M6, A0A068UA57, A0A068UDH0, A0A068UL26, A0A068ULV3, A0A068UQY1, A0A068UR70, A0A068USR9, A0A068UU41, A0A068V468, A0A068V4I7, A0A068V7T1, A0A068V9E4, A0A068VBY0, A0A068VGA2, A0A068VH74, A0A068VJV5, A0A068VKV3, A0A068VKV7, A0A068VLV2, 111O18.6
Mixed, incl. Helicase MOV-10/SDE3, DEXXQ/H-box helicase domain, and Peptidase S9A, N-terminal domain: A0A068TQ02, A0A068TQ45, A0A068TQJ4, A0A068TS04, A0A068U1M4, A0A068U1Y4, A0A068U2U0, A0A068UHE0, A0A068UJ65, A0A068UTB6, A0A068V5Z9, A0A068VDH8, A0A068VJI6
Mixed, incl. Peptidase M16, C-terminal, and Dienelactone hydrolase family: A0A068TQ02, A0A068TQJ4, A0A068U1Y4, A0A068UHE0, A0A068VJI6
U2 snRNP, and Matrin/U1-C, C2H2-type zinc finger: A0A068TN71, A0A068TQR7, A0A068TSI9, A0A068TU79, A0A068TWT3, A0A068U4S2, A0A068UA57, A0A068ULV3, A0A068UR70, A0A068USR9, A0A068UU41, A0A068V4I7, A0A068V7T1, A0A068V9E4, A0A068VBY0, A0A068VLV2, 111O18.6
Tyrosine-protein kinase, active site, and Leucine-rich repeat, typical subtype: A0A068TLI0, A0A068TLM2, A0A068TQV3, A0A068TY39, A0A068U775, A0A068U7E5, A0A068UAV4, A0A068UFE5, A0A068UI83, A0A068UJ55, A0A068UM17, A0A068URV2, A0A068US04, A0A068US41, A0A068US59, A0A068US65, A0A068USJ8, A0A068USK2, A0A068UTS6, A0A068UTY5, A0A068V116, A0A068V4J4, A0A068VCM1, A0A068VG96, A0A068VGZ5, A0A068VLY0, A0A068VM94, A0A068VMU3, A0A068VNP0
Leucine-rich repeat, typical subtype: A0A068TLI0, A0A068TLM2, A0A068TQV3, A0A068TY39, A0A068U775, A0A068U7E5, A0A068UAV4, A0A068UFE5, A0A068UM17, A0A068URV2, A0A068US04, A0A068US59, A0A068US65, A0A068USJ8, A0A068UTS6, A0A068UTY5, A0A068V116, A0A068V4J4, A0A068VCM1, A0A068VG96, A0A068VGZ5, A0A068VM94, A0A068VMU3, A0A068VNP0
U2 snRNA binding, and U12-type spliceosomal complex: A0A068TQR7, A0A068TSI9, A0A068TU79, A0A068UA57, A0A068ULV3, A0A068UR70, A0A068UU41, A0A068V7T1, A0A068VLV2, 111O18.6
Leucine-rich repeat, typical subtype: A0A068TLI0, A0A068TLM2, A0A068UAV4, A0A068UFE5, A0A068US59, A0A068US65, A0A068VCM1, A0A068VG96, A0A068VM94, A0A068VNP0
Leucine-rich repeat, typical subtype: A0A068TLI0, A0A068UAV4, A0A068US59, A0A068VG96, A0A068VNP0
Tyrosine-protein kinase, active site, and Leucine-rich repeat, typical subtype: A0A068U7E5, A0A068UM17, A0A068URV2, A0A068UTY5, A0A068V4J4, A0A068VGZ5, A0A068VMU3
Mixed, incl. PHF5-like, and PSP, proline-rich: A0A068TSI9, A0A068TU79, A0A068UU41, A0A068V7T1, A0A068VLV2
Mostly uncharacterized, incl. Putative nucleotide-diphospho-sugar transferase At1g28695/At4g15970-like, and Endonuclease/Exonuclease/phosphatase family: A0A068U4H9, A0A068U886, A0A068U9C3, A0A068UIK3, A0A068UTW7, A0A068V0B3, A0A068VAC7, A0A068VBW7, A0A068VC38, A0A068VKA6, A0A068VN91
Mixed, incl. Putative nucleotide-diphospho-sugar transferase At1g28695/At4g15970-like, and Endonuclease/Exonuclease/phosphatase family: A0A068U886, A0A068U9C3, A0A068UTW7, A0A068V0B3, A0A068VC38, A0A068VKA6
Mixed, incl. GH3 family, and Ternary complex factor MIP1, leucine-zipper: A0A068TM96, A0A068TMN1, A0A068TNR6, A0A068TPG8, A0A068TXL8, A0A068TXM7, A0A068U207, A0A068U272, A0A068U3A6, A0A068U525, A0A068U5R1, A0A068UB35, A0A068UQT8, A0A068UXS3, A0A068UY01, A0A068UZN1, A0A068V473, A0A068V6Q2, A0A068V8J7, A0A068V9R6, A0A068VAR4, A0A068VBY4, A0A068VBY9, A0A068VCQ3, A0A068VCS8, A0A068VCT3, A0A068VE61, A0A068VF80, A0A068VG34, A0A068VHQ6, A0A068VI30, A0A068VJX9, A0A068VKM1, A0A068VKU6, A0A068VLA1, 46C02.8
Mixed, incl. Ternary complex factor MIP1, leucine-zipper, and Elongator subunit Iki1: A0A068TM96, A0A068TNR6, A0A068TXL8, A0A068TXM7, A0A068U272, A0A068U3A6, A0A068U525, A0A068UB35, A0A068UQT8, A0A068UY01, A0A068V473, A0A068V6Q2, A0A068V8J7, A0A068VAR4, A0A068VE61, A0A068VG34, A0A068VI30, A0A068VKM1, A0A068VKU6, 46C02.8
Mostly uncharacterized, incl. Elongator subunit Iki1, and Glycosyl hydrolases family 38, C-terminal beta sandwich domain: A0A068TNR6, A0A068U272, A0A068U3A6, A0A068U525, A0A068UB35, A0A068UY01, A0A068V473, A0A068V6Q2, A0A068V8J7, A0A068VAR4, A0A068VE61, A0A068VI30, A0A068VKU6
Mixed, incl. Glycosyl hydrolases family 38, C-terminal beta sandwich domain, and Response to cycloheximide: A0A068TNR6, A0A068U525, A0A068UY01, A0A068VAR4, A0A068VE61, A0A068VI30
Late blight resistance protein R1 , and Porphyrin and chlorophyll metabolism: A0A068UB35, A0A068V473, A0A068V6Q2, A0A068V8J7, A0A068VKU6
GH3 family: A0A068TMN1, A0A068TPG8, A0A068U207, A0A068UXS3, A0A068UZN1, A0A068V9R6, A0A068VBY4, A0A068VBY9, A0A068VCQ3, A0A068VCS8, A0A068VCT3, A0A068VF80, A0A068VHQ6, A0A068VJX9, A0A068VLA1
GH3 family: A0A068U207, A0A068UXS3, A0A068UZN1, A0A068V9R6, A0A068VBY4, A0A068VCQ3, A0A068VCS8, A0A068VF80, A0A068VHQ6, A0A068VJX9
GH3 family: A0A068UXS3, A0A068V9R6, A0A068VCS8, A0A068VHQ6, A0A068VJX9
GH3 family: A0A068TMN1, A0A068TPG8, A0A068VBY9, A0A068VCT3, A0A068VLA1
Mixed, incl. PPPDE putative peptidase domain, and Aminoacyl-tRNA editing domain: A0A068TL71, A0A068TPJ9, A0A068TRX3, A0A068U3Q7, A0A068U9E6, A0A068UAD0, A0A068UAR7, A0A068UF62, A0A068UH07, A0A068UIU7, A0A068UJQ0, A0A068UP32, A0A068UTC6, A0A068V6N9, A0A068VEV0
Mixed, incl. PPPDE putative peptidase domain, and Seipin family: A0A068TRX3, A0A068U3Q7, A0A068U9E6, A0A068UAD0, A0A068UAR7, A0A068UF62, A0A068UH07, A0A068UIU7, A0A068UJQ0, A0A068UP32
PPPDE putative peptidase domain, and Lipase-like: A0A068TRX3, A0A068U3Q7, A0A068UAD0, A0A068UAR7, A0A068UP32
Mixed, incl. Seipin family, and PPPDE putative peptidase domain: A0A068U9E6, A0A068UF62, A0A068UH07, A0A068UIU7, A0A068UJQ0
Mixed, incl. DAHP synthetase, class II, and Lumenal side of membrane: A0A068TKZ1, A0A068TQV8, A0A068TXI5, A0A068TZY2, A0A068U9A4, A0A068UCX8, A0A068UDX4, A0A068UI81, A0A068UJV0, A0A068UPX6, A0A068UUU0, A0A068UWM0, A0A068VBZ8, A0A068VE13, A0A068VFG1, A0A068VGU2, A0A068VHS0
